Hydrogen sulfide biosynthesis in Kwoniella heveanensis BCC8398

Class: Sulfur metabolism. Proteins placed by automatic annotation (unreviewed entries).

Sub-pathway: sulfite from sulfate
Step 1 of 3: sulfate adenylyltransferase (EC 2.7.7.4); adenylyl-sulfate kinase (EC 2.7.1.25). Genes: MET3 (I316_00442, A0A1B9H4M2)
  sulfate + ATP + H(+) = adenosine 5'-phosphosulfate + diphosphate [RHEA:18133]
  adenosine 5'-phosphosulfate + ATP = 3'-phosphoadenylyl sulfate + ADP + H(+) [RHEA:24152]
Step 2 of 3: adenylyl-sulfate kinase (EC 2.7.1.25). Genes: I316_00169 (A0A1B9H3V3)
  adenosine 5'-phosphosulfate + ATP = 3'-phosphoadenylyl sulfate + ADP + H(+) [RHEA:24152]
